Pathway: Carbon fixation pathways in prokaryotes - Pyrobaculum sp. WP30
KEGG pathway pyw00720
Organism: Pyrobaculum sp. WP30 (Prokaryotes > Archaea > Thermoproteota > Pyrobaculum)
Projected from a reference pathway through KEGG orthologs, so not all of it need apply to this organism.
Class: Metabolism > Energy metabolism

Reactions
Fumarate <=> (S)-Malate. (S)-Malate <=> Fumarate + H2O (R01082, EC 4.2.1.2). Catalysed by fumarate hydratase subunit alpha: PYWP30_01414; fumarate hydratase subunit beta: PYWP30_01413.
Acetyl-CoA => Pyruvate. 2 Reduced ferredoxin + Acetyl-CoA + CO2 + 2 H+ <=> 2 Oxidized ferredoxin + Pyruvate + CoA (R01196, EC 1.2.7.1). Catalysed by pyruvate ferredoxin oxidoreductase alpha subunit: PYWP30_00203, PYWP30_01684, PYWP30_01917; pyruvate ferredoxin oxidoreductase beta subunit: PYWP30_00204, PYWP30_01685, PYWP30_01916; pyruvate ferredoxin oxidoreductase delta subunit: PYWP30_00202, PYWP30_01683; pyruvate ferredoxin oxidoreductase gamma subunit: PYWP30_00201, PYWP30_01682, PYWP30_01918.
Pyruvate => Phosphoenolpyruvate. ATP + Pyruvate + H2O <=> AMP + Phosphoenolpyruvate + Orthophosphate (R00199, EC 2.7.9.2). Catalysed by pyruvate, water dikinase: PYWP30_01255.
Phosphoenolpyruvate => Oxaloacetate. Orthophosphate + Oxaloacetate <=> H2O + Phosphoenolpyruvate + CO2 (R00345, EC 4.1.1.31). Catalysed by phosphoenolpyruvate carboxylase: PYWP30_00445.
Oxaloacetate => (S)-Malate. (S)-Malate + NAD+ <=> Oxaloacetate + NADH + H+ (R00342, EC 1.1.1.37). Catalysed by malate dehydrogenase: PYWP30_01600.

Other genes on the map
PYWP30_00441: succinate dehydrogenase (acceptor) subunit
PYWP30_02260: succinate dehydrogenase subunit
PYWP30_00442: succinate dehydrogenase (acceptor) subunit
PYWP30_02261: succinate dehydrogenase subunit
PYWP30_02262: succinate dehydrogenase subunit

Modules complete in this genome
Dicarboxylate-hydroxybutyrate cycle (M00374)
